Organism: Bradyrhizobium uaiense. Proteins placed by automatic annotation (unreviewed entries).

Member: acyl phosphate:glycerol-3-phosphate acyltransferase (EC 2.3.1.275). Genes: plsY (FNJ47_01705, A0A6P1B7Q0), plsY (FNJ47_03625, A0A6P1B934)
  an acyl phosphate + sn-glycerol 3-phosphate = a 1-acyl-sn-glycero-3-phosphate + phosphate [RHEA:34075]
Member: phosphate acyltransferase (EC 2.3.1.274). Genes: plsX (FNJ47_46340, A0A6P1BWH7)
  a fatty acyl-[ACP] + phosphate = an acyl phosphate + holo-[ACP] [RHEA:42292]

Pathway: phospholipid metabolism (lipid metabolism) in Bradyrhizobium uaiense.
